A KEGG organism pathway
Organism: Bacillus zhangzhouensis (Prokaryotes > Bacteria > Bacilli > Bacillus)
Derived from the reference map by orthology, which does not show that the pathway is active here.
Only part of this genome's gene assignments is listed here.

## Reaction sequence 1
(1) D-Galacturonate <=> D-Tagaturonate (R01983, EC 5.3.1.12). Catalysed by glucuronate isomerase: uxaC (NF868_14015).
(2) D-Tagaturonate => D-Altronate. D-Altronate + NAD+ <=> D-Tagaturonate + NADH + H+ (R02555, EC 1.1.1.58). Catalysed by tagaturonate reductase: NF868_14005.
(3) D-Altronate => 2-Dehydro-3-deoxy-D-gluconate. D-Altronate <=> 2-Dehydro-3-deoxy-D-gluconate + H2O (R01540, EC 4.2.1.7). Catalysed by altronate hydrolase: NF868_14000.
(4) 2-Dehydro-3-deoxy-D-gluconate <=> 2-Dehydro-3-deoxy-6-phospho-D-gluconate. ATP + 2-Dehydro-3-deoxy-D-gluconate <=> ADP + 2-Dehydro-3-deoxy-6-phospho-D-gluconate (R01541, EC 2.7.1.45). Catalysed by 2-dehydro-3-deoxygluconokinase: NF868_15120.
(5) 2-Dehydro-3-deoxy-6-phospho-D-gluconate <=> Pyruvate + D-Glyceraldehyde 3-phosphate. 2-Dehydro-3-deoxy-6-phospho-D-gluconate <=> D-Glyceraldehyde 3-phosphate + Pyruvate (R05605, EC 4.1.2.14). Catalysed by 2-dehydro-3-deoxyphosphogluconate aldolase / (4S)-4-hydroxy-2-oxoglutarate aldolase: NF868_15115.

## Further reactions
- UDP-glucose <=> UDP-glucuronate. UDP-glucose + H2O + 2 NAD+ <=> UDP-glucuronate + 2 NADH + 2 H+ (R00286, EC 1.1.1.22). Catalysed by UDPglucose 6-dehydrogenase: NF868_14970, NF868_15260.
- D-Glucose 1-phosphate => UDP-glucose. UTP + D-Glucose 1-phosphate <=> Diphosphate + UDP-glucose (R00289, EC 2.7.7.9). Catalysed by UTP--glucose-1-phosphate uridylyltransferase: galU (NF868_15025).
- D-Glucuronate <=> D-Fructuronate (R01482, EC 5.3.1.12). Catalysed by glucuronate isomerase: uxaC.
- D-Mannonate <=> 2-Dehydro-3-deoxy-D-gluconate. D-Mannonate <=> 2-Dehydro-3-deoxy-D-gluconate + H2O (R05606, EC 4.2.1.8). Catalysed by mannonate dehydratase: uxuA (NF868_16280).
- Pectate => 4-(4-Deoxy-alpha-D-gluc-4-enuronosyl)-D-galacturonate. Pectate <=> 4-(4-Deoxy-alpha-D-gluc-4-enuronosyl)-D-galacturonate + Pectate (R02361, EC 4.2.2.2). Catalysed by pectate lyase: NF868_16165.
- 5-Dehydro-4-deoxy-D-glucuronate <=> (4S)-4,6-Dihydroxy-2,5-dioxohexanoate (R04383, EC 5.3.1.17). Catalysed by 4-deoxy-L-threo-5-hexosulose-uronate ketol-isomerase: kduI (NF868_15130).
- 2-Dehydro-3-deoxy-D-gluconate <=> (4S)-4,6-Dihydroxy-2,5-dioxohexanoate. 2-Dehydro-3-deoxy-D-gluconate + NAD+ <=> (4S)-4,6-Dihydroxy-2,5-dioxohexanoate + NADH + H+ (R01542, EC 1.1.1.127). Catalysed by 2-dehydro-3-deoxy-D-gluconate 5-dehydrogenase: kduD (NF868_15135).
- D-Ribulose 5-phosphate <=> D-Xylulose 5-phosphate (R01529, EC 5.1.3.1). Catalysed by ribulose-phosphate 3-epimerase: rpe (NF868_06915).

This pathway is Pentose and glucuronate interconversions - Bacillus zhangzhouensis.
KEGG pathway bzh00040
Class: Metabolism > Carbohydrate metabolism

## Modules complete in this genome
- Galacturonate degradation, bacteria, galacturonate => pyruvate + glyceraldehyde-3P (M00631)
